Target: PRM2
Organism: Homo sapiens
Evidence: text mining, prediction, high-throughput screens or automatic expansion of pathway diagrams; not curated as such by hand
Identifier: P04554
Protein name: Protamine-2

Text-mined or predicted regulation:
DMRT3 (Doublesex- and mab-3-related transcription factor 3) induces transcription of PRM2 [ExTRI; PMID 9341127]
Transcription factors without a cited paper, each regulates transcription of PRM2: CEBPA [HOCOMOCO, JASPAR, PAZAR, DoRothEA confidence C]; EGR1 [PAZAR, DoRothEA confidence D]; EP300, FOXA1, FOXA2, HNF4G, RXRA, SP1 [ENCODE-proximal]